# Thiamine metabolism - Pseudodesulfovibrio methanolicus
KEGG pathway pmen00730
Organism: Pseudodesulfovibrio methanolicus (Prokaryotes > Bacteria > Thermodesulfobacteriota > Pseudodesulfovibrio)
The steps and any description are KEGG's general ones. This genome's genes are matched to them by orthology.
Only part of this genome's gene assignments is listed here.
Class: Metabolism > Metabolism of cofactors and vitamins

Thiamine salvage pathway, HMP/HET => TMP (module M00899, complete in this genome)
(1) 5-(2-Hydroxyethyl)-4-methylthiazole => 4-Methyl-5-(2-phosphooxyethyl)thiazole. ATP + 5-(2-Hydroxyethyl)-4-methylthiazole <=> ADP + 4-Methyl-5-(2-phosphooxyethyl)thiazole (R04448, EC 2.7.1.50). Catalysed by hydroxyethylthiazole kinase: thiM (V8V93_13035).
(2) New starting compound: 4-Amino-5-hydroxymethyl-2-methylpyrimidine => 4-Amino-2-methyl-5-(phosphooxymethyl)pyrimidine. ATP + 4-Amino-5-hydroxymethyl-2-methylpyrimidine <=> ADP + 4-Amino-2-methyl-5-(phosphooxymethyl)pyrimidine (R03471, EC 2.7.1.49). Catalysed by hydroxymethylpyrimidine/phosphomethylpyrimidine kinase: thiD (V8V93_10545).
(3) 4-Amino-2-methyl-5-(phosphooxymethyl)pyrimidine => 4-Amino-5-hydroxymethyl-2-methylpyrimidine diphosphate. ATP + 4-Amino-2-methyl-5-(phosphooxymethyl)pyrimidine <=> ADP + 4-Amino-5-hydroxymethyl-2-methylpyrimidine diphosphate (R04509, EC 2.7.4.7). Catalysed by hydroxymethylpyrimidine/phosphomethylpyrimidine kinase: thiD.
(4) 4-Amino-5-hydroxymethyl-2-methylpyrimidine diphosphate + 4-Methyl-5-(2-phosphooxyethyl)thiazole => Thiamin monophosphate. 4-Amino-5-hydroxymethyl-2-methylpyrimidine diphosphate + 4-Methyl-5-(2-phosphooxyethyl)thiazole <=> Diphosphate + Thiamin monophosphate (R03223, EC 2.5.1.3). Catalysed by thiamine-phosphate pyrophosphorylase: thiE (V8V93_13040), thiE (V8V93_14245).

Thiamine biosynthesis, prokaryotes, AIR (+ DXP/tyrosine) => TMP/TPP (module M00127, partly present)
(1) Sulfur-carrier protein => Adenylyl-[sulfur-carrier protein]. Sulfur-carrier protein + ATP <=> Adenylyl-[sulfur-carrier protein] + Diphosphate (R07459, EC 2.7.7.73). Catalysed by sulfur carrier protein ThiS adenylyltransferase: thiF (V8V93_14250).
(2) Adenylyl-[sulfur-carrier protein] => Thiocarboxy-[sulfur-carrier protein]. Reaction R07461.
(3) New starting compound: L-Tyrosine => Iminoglycine. L-Tyrosine + S-Adenosyl-L-methionine + Reduced acceptor <=> Iminoglycine + 4-Cresol + 5'-Deoxyadenosine + L-Methionine + Acceptor (R10246, EC 4.1.99.19). Catalysed by 2-iminoacetate synthase: thiH (V8V93_14255).
(4) 1-Deoxy-D-xylulose 5-phosphate + Iminoglycine + Thiocarboxy-[sulfur-carrier protein] => 2-[(2R,5Z)-2-Carboxy-4-methylthiazol-5(2H)-ylidene]ethyl phosphate. Reaction R10247.
(5) 2-[(2R,5Z)-2-Carboxy-4-methylthiazol-5(2H)-ylidene]ethyl phosphate => 2-(2-Carboxy-4-methylthiazol-5-yl)ethyl phosphate. Reaction R09977.
(6) New starting compound: Aminoimidazole ribotide => 4-Amino-2-methyl-5-(phosphooxymethyl)pyrimidine. Aminoimidazole ribotide + S-Adenosyl-L-methionine <=> 4-Amino-2-methyl-5-(phosphooxymethyl)pyrimidine + 5'-Deoxyadenosine + L-Methionine + Formate + CO (R03472, EC 4.1.99.17). Catalysed by phosphomethylpyrimidine synthase: thiC (V8V93_14240).
(7) 4-Amino-2-methyl-5-(phosphooxymethyl)pyrimidine => 4-Amino-5-hydroxymethyl-2-methylpyrimidine diphosphate. Reaction R04509 (thiD), as in step 3 of module M00899.
(8) 4-Amino-5-hydroxymethyl-2-methylpyrimidine diphosphate + 2-(2-Carboxy-4-methylthiazol-5-yl)ethyl phosphate => Thiamin monophosphate. 4-Amino-5-hydroxymethyl-2-methylpyrimidine diphosphate + 2-(2-Carboxy-4-methylthiazol-5-yl)ethyl phosphate <=> Thiamin monophosphate + Diphosphate + CO2 (R10712, EC 2.5.1.3). Catalysed by thiamine-phosphate pyrophosphorylase: thiE.
(9) Thiamin monophosphate => Thiamin diphosphate. ATP + Thiamin monophosphate <=> ADP + Thiamin diphosphate (R00617, EC 2.7.4.16). Catalysed by thiamine-monophosphate kinase: thiL (V8V93_10975).

Further reactions
* Thiamin monophosphate => Thiamine. Thiamin monophosphate + H2O <=> Thiamine + Orthophosphate (R02135, EC 3.1.3.1, 3.1.3.100). Catalysed by alkaline phosphatase: V8V93_18545; ribosome biogenesis GTPase / thiamine phosphate phosphatase: rsgA (V8V93_05770).
* Thiamin diphosphate => Thiamin monophosphate. Thiamin diphosphate + H2O <=> Thiamin monophosphate + Orthophosphate (R00615, EC 3.6.1.-). Catalysed by ribosome biogenesis GTPase / thiamine phosphate phosphatase: rsgA.
* D-Glyceraldehyde 3-phosphate + Pyruvate => 1-Deoxy-D-xylulose 5-phosphate. Pyruvate + D-Glyceraldehyde 3-phosphate <=> 1-Deoxy-D-xylulose 5-phosphate + CO2 (R05636, EC 2.2.1.7). Catalysed by 1-deoxy-D-xylulose-5-phosphate synthase: dxs (V8V93_06690).
* [Enzyme]-cysteine + L-Cysteine => [Enzyme]-S-sulfanylcysteine. [Enzyme]-cysteine + L-Cysteine <=> [Enzyme]-S-sulfanylcysteine + L-Alanine (R07460, EC 2.8.1.7). Catalysed by cysteine desulfurase: nifS (V8V93_11300).

Modules complete in this genome
* Thiamine salvage pathway, HMP/HET => TMP (M00899)
